EMBL GEMs Jannaschia helgolandensis DSM 14858: Valine, leucine and isoleucine degradation
Organism: Jannaschia helgolandensis DSM 14858
4 reactions and 3 genes.
The model file names no subsystems; reactions are grouped by the subsystem or pathway that their identifiers have in BiGG, VMH, KEGG or MetaCyc, so a group may be only a fragment of its pathway.

1. 3-hydroxyacyl-CoA dehydratase (3-hydroxyisobutyryl-CoA) (mitochondria), EC 4.2.1.17
   H2O + 2-Methylprop-2-enoyl-CoA -> (S)-3-Hydroxyisobutyryl-CoA  (cytosol)

2. 2 Methylprop 2 enoyl CoA  2 Methylbut 2 enoyl CoA, EC 4.2.1.17
   H2O + Trans-2-Methylbut-2-enoyl-CoA <-> (S)-3-Hydroxy-2-methylbutyryl-CoA  (cytosol)
   Genes: BMY38_RS04305 [WP_092760061_1] or BMY38_RS14050 [WP_092763895_1]

3. 3 hydroxyacyl CoA dehydrogenase  2 Methylacetoacetyl CoA, EC 1.1.1.35
   NAD+ + (S)-3-Hydroxy-2-methylbutyryl-CoA <-> H+ + NADH + 2-Methyl-3-acetoacetyl-CoA  (cytosol)

4. 2-Methylacetyl-CoA thiolase, EC 2.3.1.9
   CoA + 2-Methyl-3-acetoacetyl-CoA -> Acetyl-CoA + Propanoyl-CoA  (cytosol)
   Genes: BMY38_RS14240 [WP_092763954_1]